Glyoxylate cycle in Rhizopus azygosporus

Class: Carbohydrate metabolism. Proteins placed by automatic annotation (unreviewed entries).

Sub-pathway: (S)-malate from isocitrate
Step 2 of 2: malate synthase (EC 2.3.3.9). Genes: CU097_005875 (A0A367JE47), ACU9 (CU097_010607, A0A367JLJ1), CU097_013044 (A0A367K0J5)
  glyoxylate + acetyl-CoA + H2O = (S)-malate + CoA + H(+) [RHEA:18181]
